Styrene degradation - Phenylobacterium zucineum
KEGG pathway pzu00643
Organism: Phenylobacterium zucineum (Prokaryotes > Bacteria > Alphaproteobacteria > Phenylobacterium)
Genes are placed on KEGG's reference pathway by orthology. The organism may not use every step.
Class: Metabolism > Xenobiotics biodegradation and metabolism

[Reactions]
Homogentisate => 4-Maleylacetoacetate. Homogentisate + Oxygen <=> 4-Maleylacetoacetate (R02519, EC 1.13.11.5). Catalysed by homogentisate 1,2-dioxygenase: hmgA (PHZ_c2831).
4-Maleylacetoacetate <=> 4-Fumarylacetoacetate (R03181, EC 5.2.1.2). Catalysed by maleylacetoacetate isomerase: PHZ_c0314.
4-Fumarylacetoacetate => Fumarate + Acetoacetate. Acetoacetate + Fumarate <=> 4-Fumarylacetoacetate + H2O (R01364, EC 3.7.1.2). Catalysed by fumarylacetoacetate (FAA) hydrolase: uptA (PHZ_c2828).
Acrylamide => Acrylic acid. Acrylic acid + Ammonia <=> Acrylamide + H2O (R05551, EC 3.5.1.4). Catalysed by amidase: PHZ_c2673, PHZ_c2497, PHZ_c2274, PHZ_c1200.
2-Phenylacetamide => Phenylacetic acid. 2-Phenylacetamide + H2O <=> Phenylacetic acid + Ammonia (R02540, EC 3.5.1.4). Catalysed by amidase: PHZ_c2673, PHZ_c2497, PHZ_c2274, PHZ_c1200.
